Valine, leucine and isoleucine degradation in Magnetospirillum magneticum AMB 1
Subsystem of EMBL GEMs Magnetospirillum magneticum AMB 1, a genome-scale metabolic model of Magnetospirillum magneticum AMB 1. It holds 4 reactions and 2 genes.
The model file names no subsystems; reactions are grouped by the subsystem or pathway that their identifiers have in BiGG, VMH, KEGG or MetaCyc, so a group may be only a fragment of its pathway.

- H2O + Trans-2-Methylbut-2-enoyl-CoA <-> (S)-3-Hydroxy-2-methylbutyryl-CoA in the cytosol. 2 Methylprop 2 enoyl CoA  2 Methylbut 2 enoyl CoA (EC 4.2.1.17), encoded by WP_011384972.1.
- NAD+ + (S)-3-Hydroxy-2-methylbutyryl-CoA <-> H+ + NADH + 2-Methyl-3-acetoacetyl-CoA in the cytosol. 3 hydroxyacyl CoA dehydrogenase  2 Methylacetoacetyl CoA (EC 1.1.1.35), no gene assigned.
- CoA + 2-Methyl-3-acetoacetyl-CoA -> Acetyl-CoA + Propanoyl-CoA in the cytosol. 2-Methylacetyl-CoA thiolase (EC 2.3.1.9), encoded by WP_011383284.1.
- (S)-3-Methyl-2-oxopentanoate + CoA + NAD+ -> CO2 + NADH + 2-Methylbutanoyl-CoA in the cytosol. 2-oxoisovalerate dehydrogenase (acylating; 3-methyl-2-oxopentanoate) (EC 1.2.1.25), no gene assigned.

Genes: WP_011384972.1, WP_011383284.1